Pyruvate fermentation to lactate in Parasitella parasitica

Class: Fermentation. Proteins placed by automatic annotation (unreviewed entries).

Sub-pathway: (S)-lactate from pyruvate
Step 1 of 1: L-lactate dehydrogenase (EC 1.1.1.27). Genes: PARPA_08020.1 scaffold 31147 (A0A0B7N8W9)
  (S)-lactate + NAD(+) = pyruvate + NADH + H(+) [RHEA:23444]
